Organism: Nitrosomonas mobilis. Proteins placed by automatic annotation (unreviewed entries).

Sub-pathway: chorismate from D-erythrose 4-phosphate and phosphoenolpyruvate
Step 1 of 7: 3-deoxy-7-phosphoheptulonate synthase (EC 2.5.1.54). Genes: aroG (NSMM_240028, A0A1G5SBQ3)
  D-erythrose 4-phosphate + phosphoenolpyruvate + H2O = 7-phospho-2-dehydro-3-deoxy-D-arabino-heptonate + phosphate [RHEA:14717]
Step 2 of 7: 3-dehydroquinate synthase (EC 4.2.3.4). Genes: aroB (NSMM_510028, A0A1G5SHF9)
  7-phospho-2-dehydro-3-deoxy-D-arabino-heptonate = 3-dehydroquinate + phosphate [RHEA:21968]
Step 3 of 7: 3-dehydroquinate dehydratase (EC 4.2.1.10). Genes: aroQ (NSMM_410078, A0A1G5SF64)
  3-dehydroquinate = 3-dehydroshikimate + H2O [RHEA:21096]
Step 4 of 7: shikimate dehydrogenase (NADP(+)) (EC 1.1.1.25). Genes: aroE (NSMM_150101, A0A1G5SAY6)
  shikimate + NADP(+) = 3-dehydroshikimate + NADPH + H(+) [RHEA:17737]
Step 5 of 7: shikimate kinase (EC 2.7.1.71). Genes: aroK (NSMM_800080, A0A1G5SI45)
  shikimate + ATP = 3-phosphoshikimate + ADP + H(+) [RHEA:13121]
Step 6 of 7: 3-phosphoshikimate 1-carboxyvinyltransferase (EC 2.5.1.19). Genes: aroA (NSMM_500057, A0A1G5SGX5)
  3-phosphoshikimate + phosphoenolpyruvate = 5-O-(1-carboxyvinyl)-3-phosphoshikimate + phosphate [RHEA:21256]
Step 7 of 7: chorismate synthase (EC 4.2.3.5). Genes: aroC (NSMM_630032, A0A1G5SJF8)
  5-O-(1-carboxyvinyl)-3-phosphoshikimate = chorismate + phosphate [RHEA:21020]

Pathway: chorismate biosynthesis (metabolic intermediate biosynthesis) in Nitrosomonas mobilis.
